MapMan bin: Protein translocation > chloroplast > thylakoid membrane SRP insertion system > SRP43-SRP54 transit complex
Species: Micromonas commoda
Database: MapMan bin assignment (PLAZA 5.0)
Identifier: 23.1.7.3
Parent bin: Protein translocation > chloroplast > thylakoid membrane SRP insertion system
Child terms with annotated genes: Protein translocation > chloroplast > thylakoid membrane SRP insertion system > SRP43-SRP54 transit complex > component cpSRP43 (1); Protein translocation > chloroplast > thylakoid membrane SRP insertion system > SRP43-SRP54 transit complex > component cpSRP54 (1)

Protein translocation > chloroplast > thylakoid membrane SRP insertion system > SRP43-SRP54 transit complex > component cpSRP43 (1):
- MCO01G545

Protein translocation > chloroplast > thylakoid membrane SRP insertion system > SRP43-SRP54 transit complex > component cpSRP54 (1):
MCO01G192
